Organism: Nesterenkonia alkaliphila. Proteins placed by automatic annotation (unreviewed entries).

Sub-pathway: D-glyceraldehyde 3-phosphate and glycerone phosphate from D-glucose
Step 2 of 4: glucose-6-phosphate isomerase (EC 5.3.1.9). Genes: pgi (GNZ21_14795, A0A7K1UMB2)
  alpha-D-glucose 6-phosphate = beta-D-fructose 6-phosphate [RHEA:11816]
Step 3 of 4: 6-phosphofructokinase (EC 2.7.1.11). Genes: pfkA (GNZ21_12750, A0A7K1UL40)
  beta-D-fructose 6-phosphate + ATP = beta-D-fructose 1,6-bisphosphate + ADP + H(+) [RHEA:16109]
Step 4 of 4: fructose-bisphosphate aldolase (EC 4.1.2.13). Genes: fbaA (GNZ21_08185, A0A7K1UIV3)
  beta-D-fructose 1,6-bisphosphate = D-glyceraldehyde 3-phosphate + dihydroxyacetone phosphate [RHEA:14729]

Sub-pathway: D-glyceraldehyde 3-phosphate from glycerone phosphate
Step 1 of 1: triose-phosphate isomerase (EC 5.3.1.1). Genes: GNZ21_01345 (A0A7K1UG03), tpiA (GNZ21_14820, A0A7K1UMA0)
  D-glyceraldehyde 3-phosphate = dihydroxyacetone phosphate [RHEA:18585]

Sub-pathway: pyruvate from D-glyceraldehyde 3-phosphate
Step 2 of 5: phosphoglycerate kinase (EC 2.7.2.3). Genes: pgk (GNZ21_14825, A0A7K1UMA6)
  (2R)-3-phosphoglycerate + ATP = (2R)-3-phospho-glyceroyl phosphate + ADP [RHEA:14801]
Step 3 of 5: phosphoglycerate mutase (2,3-diphosphoglycerate-dependent) (EC 5.4.2.11); phosphoglycerate mutase (2,3-diphosphoglycerate-independent) (EC 5.4.2.12). Genes: gpmA (GNZ21_05885, A0A7K1UHM6)
  (2R)-2-phosphoglycerate = (2R)-3-phosphoglycerate [RHEA:15901]
Step 4 of 5: phosphopyruvate hydratase (EC 4.2.1.11). Genes: eno (GNZ21_09680, A0A7K1UJX2)
  (2R)-2-phosphoglycerate = phosphoenolpyruvate + H2O [RHEA:10164]
Step 5 of 5: pyruvate kinase (EC 2.7.1.40). Genes: pyk (GNZ21_03995, A0A7K1UHG5)
  pyruvate + ATP = phosphoenolpyruvate + ADP + H(+) [RHEA:18157]

Not placed at a step:
Other members. Genes: GNZ21_11585 (A0A7K1UKI0)

Pathway: glycolysis (carbohydrate degradation) in Nesterenkonia alkaliphila.
